# RNA biosynthesis > transcriptional regulation > B3  transcription factor superfamily > transcription factor (REM)

Organism: Olea europaea
Source: MapMan bin assignment (PLAZA 5.0)

Genes assigned to this bin (14):
Oeu006960.1, Oeu007279.1, Oeu009750.1, Oeu009751.1, Oeu009813.1, Oeu011396.1, Oeu013700.2, Oeu013701.3, Oeu024301.1, Oeu026134.1, Oeu028452.1, Oeu028453.1, Oeu040805.1, Oeu043553.1

Identifier: 15.5.5.2
Parent bin: RNA biosynthesis > transcriptional regulation > B3  transcription factor superfamily
